Organism: Vanilla planifolia
Source: MapMan bin assignment (PLAZA 5.0)

Genes assigned to this bin (1):
- HPP92_010210

MapMan bin: Carbohydrate metabolism > oligosaccharide metabolism > raffinose alpha-galactosidase
Identifier: 3.4.4
Parent bin: Carbohydrate metabolism > oligosaccharide metabolism
